TCA cycle in Halobacteroides halobius DSM 5150

Genome GCF_000328625.1 (Clostridia); 7 of 16 orthologous groups present.

- GltA, Citrate synthase (COG0372; EC 2.3.3.16): HALHA_RS11250 (WP_015327888.1, 413 aa)
- AcnB, Aconitase B (COG1049; EC 4.2.1.3): HALHA_RS01585 (WP_015326050.1, 837 aa)
- LeuB, Isocitrate dehydrogenase (COG0473; EC 1.1.1.42): HALHA_RS01265 (WP_015325987.1, 350 aa), HALHA_RS11245 (WP_015327887.1, 334 aa)
- SdhA, Succinate dehydrogenase, flavoprotein subunit (COG1053; EC 1.3.5.1): HALHA_RS11440 (WP_015327926.1, 562 aa)
- TtdA, Fumarate hydratase class I, N-terminal domain (COG1951; EC 4.2.1.2): HALHA_RS09945 (WP_015327647.1, 287 aa)
- FumA, Fumarate hydratase class I, C-terminal domain (COG1838; EC 4.2.1.2): HALHA_RS09940 (WP_015327646.1, 175 aa)
- Mdh, Malate dehydrogenase (COG0039; EC 1.1.1.37): HALHA_RS01515 (WP_015326037.1, 310 aa), HALHA_RS01855 (WP_015326092.1, 316 aa)
Not found in this genome: AcnA (COG1048), Icd (COG0538), IcdM (COG2838), SucA (COG0567), SucD (COG0074), SucC (COG0045), SdhB/FrdB (COG0479), FumC (COG0114), AllD (COG2055)
